Organism: Cuculus canorus. Proteins placed by automatic annotation (unreviewed entries).

Member: phosphatidate phosphatase (EC 3.1.3.4); diacylglycerol diphosphate phosphatase (EC 3.6.1.75); 2-lysophosphatidate phosphatase (EC 3.1.3.106). Genes: N303_00873 (A0A091FPL0)
  a 1,2-diacyl-sn-glycero-3-phosphate + H2O = a 1,2-diacyl-sn-glycerol + phosphate [RHEA:27429]
  an N-acylsphing-4-enine 1-phosphate + H2O = an N-acylsphing-4-enine + phosphate [RHEA:33743]
  1,2-di-(9Z-octadecenoyl)-sn-glycero-3-phosphate + H2O = 1,2-di-(9Z-octadecenoyl)-sn-glycerol + phosphate [RHEA:43244]
  N-(octanoyl)-sphing-4-enine-1-phosphate + H2O = N-octanoylsphing-4-enine + phosphate [RHEA:62040]
  1,2-dihexadecanoyl-sn-glycero-3-phosphate + H2O = 1,2-dihexadecanoyl-sn-glycerol + phosphate [RHEA:43236]
  N-(9Z-octadecenoyl)-ethanolamine phosphate + H2O = N-(9Z-octadecenoyl) ethanolamine + phosphate [RHEA:62160]
  a monoacyl-sn-glycero-3-phosphate + H2O = a monoacylglycerol + phosphate [RHEA:46736]
  (9Z)-octadecenoyl-sn-glycero-3-phosphate + H2O = (9Z-octadecenoyl)-glycerol + phosphate [RHEA:50884]
  sphing-4-enine 1-phosphate + H2O = sphing-4-enine + phosphate [RHEA:27518]
  1-(9Z-octadecenoyl)-sn-glycero-3-phosphate + H2O = 1-(9Z-octadecenoyl)-sn-glycerol + phosphate [RHEA:39835]
  a 1,2-diacyl-sn-glycerol 3-diphosphate + H2O = a 1,2-diacyl-sn-glycero-3-phosphate + phosphate + H(+) [RHEA:27449]
  a 1-acyl-sn-glycero-3-phosphate + H2O = a 1-acyl-sn-glycerol + phosphate [RHEA:33155]
  1-hexadecanoyl-2-(9Z-octadecenoyl)-sn-glycero-3-phosphate + H2O = 1-hexadecanoyl-2-(9Z-octadecenoyl)-sn-glycerol + phosphate [RHEA:41255]
Member: phosphatidate phosphatase (EC 3.1.3.4); diacylglycerol diphosphate phosphatase (EC 3.6.1.75). Genes: N303_05140 (A0A091G9Q2)
  a 1,2-diacyl-sn-glycero-3-phosphate + H2O = a 1,2-diacyl-sn-glycerol + phosphate [RHEA:27429]
  1-(9Z-octadecenoyl)-sn-glycero-3-phosphate + H2O = 1-(9Z-octadecenoyl)-sn-glycerol + phosphate [RHEA:39835]
  a 1,2-diacyl-sn-glycerol 3-diphosphate + H2O = a 1,2-diacyl-sn-glycero-3-phosphate + phosphate + H(+) [RHEA:27449]
  1,2-dioctanoyl-sn-glycero-3-diphosphate + H2O = 1,2-dioctanoyl-sn-glycero-3-phosphate + phosphate + H(+) [RHEA:42856]
  1,2-dioctanoyl-sn-glycero-3-phosphate + H2O = 1,2-dioctanoyl-sn-glycerol + phosphate [RHEA:42860]
Other members. Genes: N303_02481 (A0A091FHM3), N303_05435 (A0A091FRF5), N303_12344 (A0A091FYA8)

Pathway: phospholipid metabolism (lipid metabolism) in Cuculus canorus.
